L-arabinan degradation in Collybiopsis confluens

Class: Glycan metabolism. Proteins placed by automatic annotation (unreviewed entries).

Other members. Genes: D9757_012632 (A0A8H5FWD3), D9757_011769 (A0A8H5GI51), D9757_008791 (A0A8H5H5M5), D9757_009283 (A0A8H5HA74), D9757_009252 (A0A8H5HAA0), D9757_003131 (A0A8H5HX56), D9757_005077 (A0A8H5MC31), D9757_003420 (A0A8H5MCF3)
